L-threonine biosynthesis in Thermanaerosceptrum fracticalcis

Class: Amino-acid biosynthesis. Proteins placed by automatic annotation (unreviewed entries).

Sub-pathway: L-threonine from L-aspartate
Step 1 of 5: aspartate kinase (EC 2.7.2.4). Genes: BR63_08915 (A0A7G6E2W7)
  L-aspartate + ATP = 4-phospho-L-aspartate + ADP [RHEA:23776]
Step 2 of 5: aspartate-semialdehyde dehydrogenase (EC 1.2.1.11). Genes: asd (BR63_04920, A0A7G6E0V5), asd (BR63_08920, A0A7G6E2W8)
  L-aspartate 4-semialdehyde + phosphate + NADP(+) = 4-phospho-L-aspartate + NADPH + H(+) [RHEA:24284]
Step 3 of 5: homoserine dehydrogenase (EC 1.1.1.3). Genes: BR63_05975 (A0A7G6E1E5)
  L-homoserine + NADP(+) = L-aspartate 4-semialdehyde + NADPH + H(+) [RHEA:15761]
Step 4 of 5: homoserine kinase (EC 2.7.1.39). Genes: thrB (BR63_05970, A0A7G6E1E4)
  L-homoserine + ATP = O-phospho-L-homoserine + ADP + H(+) [RHEA:13985]
